GMP biosynthesis in Methanosarcina vacuolata Z-761

Class: Purine metabolism. Proteins placed by automatic annotation (unreviewed entries).

Sub-pathway: GMP from XMP (L-Gln route)
Step 1 of 1: GMP synthase (glutamine-hydrolyzing) (EC 6.3.5.2). Genes: guaAB (MSVAZ_0101, A0A0E3Q023), guaAA (MSVAZ_3438, A0A0E3Q958)
  XMP + L-glutamine + ATP + H2O = GMP + L-glutamate + AMP + diphosphate + 2 H(+) [RHEA:11680]
